Burkholderiaceae bacterium isolate MaE-M4

Carbohydrate-active enzymes of this genome, by CAZy family (locus or protein name [GenBank protein]).
Taxonomy ID: 2030806
Lineage: cellular organisms; Bacteria; Pseudomonadati; Pseudomonadota; Betaproteobacteria; Burkholderiales; Burkholderiaceae; unclassified Burkholderiaceae
Glycoside Hydrolases (GH) in 15 proteins; GlycosylTransferases (GT) in 27 proteins; Carbohydrate Esterases (CE) in 2 proteins; Carbohydrate-Binding Modules (CBM) in 5 proteins

GH1
  MCEMAEM4_02724 [CAN1562022.1]
GH3
  MCEMAEM4_02958 [CAN1566388.1]
GH13
  MCEMAEM4_01070 [CAN1519695.1]
GH16
  MCEMAEM4_02720 [CAN1561948.1]
GH23
  MCEMAEM4_00022 [CAN1484946.1]
  MCEMAEM4_01938 [CAN1545053.1]
  MCEMAEM4_00873 [CAN1512998.1]
GH23+CBM50
  MCEMAEM4_02644 [CAN1560458.1]
GH31
  MCEMAEM4_01732 [CAN1539614.1]
GH73
  MCEMAEM4_01807 [CAN1541798.1]
GH81
  MCEMAEM4_02722 [CAN1561985.1]
GH102
  MCEMAEM4_00520 [CAN1501517.1]
GH103
  MCEMAEM4_01646 [CAN1537340.1]
GH188
  MCEMAEM4_02884 [CAN1565030.1]
GHnc
  MCEMAEM4_00351 [CAN1495863.1]
GT2
  MCEMAEM4_00638 [CAN1505446.1]
  MCEMAEM4_00499 [CAN1500814.1]
  MCEMAEM4_00058 [CAN1486125.1]
  MCEMAEM4_00057 [CAN1486081.1]
  MCEMAEM4_00089 [CAN1487152.1]
GT4
  MCEMAEM4_02811 (fragment) [CAN1563651.1]
  MCEMAEM4_00042 [CAN1485597.1]
  MCEMAEM4_02990 [CAN1566973.1]
  MCEMAEM4_00041 [CAN1485572.1]
  MCEMAEM4_01128 [CAN1521605.1]
  MCEMAEM4_00084 [CAN1487005.1]
  MCEMAEM4_00086 (fragment) [CAN1487045.1]
GT9
  MCEMAEM4_01783 [CAN1540933.1]
  MCEMAEM4_00302 [CAN1494184.1]
GT19
  MCEMAEM4_01321 [CAN1528031.1]
GT28
  MCEMAEM4_02229 [CAN1551901.1]
GT30
  MCEMAEM4_01782 [CAN1540907.1]
GT41
  MCEMAEM4_02684 [CAN1561246.1]
  MCEMAEM4_01126 [CAN1521533.1]
  MCEMAEM4_02303 [CAN1553642.1]
GT51
  MCEMAEM4_02237 [CAN1552086.1]
  MCEMAEM4_00800 [CAN1510501.1]
GT104
  MCEMAEM4_01350 [CAN1528879.1]
GT119
  MCEMAEM4_02241 [CAN1552184.1]
  MCEMAEM4_02228 [CAN1551877.1]
GTnc
  MCEMAEM4_02534 [CAN1558349.1]
  MCEMAEM4_00043 [CAN1485632.1]
CE4
  MCEMAEM4_02896 [CAN1565238.1]
CE11
  MCEMAEM4_02235 (fragment) [CAN1552037.1]
CBM50
  MCEMAEM4_01742 [CAN1539882.1]
  MCEMAEM4_01970 [CAN1545818.1]
  MCEMAEM4_02022 [CAN1547012.1]
CBM102
  MCEMAEM4_02718 [CAN1561910.1]